Hydrogen sulfide biosynthesis in Parasphingopyxis marina

Class: Sulfur metabolism. Proteins placed by automatic annotation (unreviewed entries).

Sub-pathway: sulfite from sulfate
Step 1 of 3: sulfate adenylyltransferase (EC 2.7.7.4). Genes: cysD (H6P80_06835, A0A842HWI9)
  sulfate + ATP + H(+) = adenosine 5'-phosphosulfate + diphosphate [RHEA:18133]
Step 1 of 3: sulfate adenylyltransferase (EC 2.7.7.4); adenylyl-sulfate kinase (EC 2.7.1.25). Genes: cysN (H6P80_06840, A0A842HY03)
  sulfate + ATP + H(+) = adenosine 5'-phosphosulfate + diphosphate [RHEA:18133]
  adenosine 5'-phosphosulfate + ATP = 3'-phosphoadenylyl sulfate + ADP + H(+) [RHEA:24152]
